3-chlorocatechol degradation in Oligella urethralis DNF00040

Class: Aromatic compound metabolism. Proteins placed by automatic annotation (unreviewed entries).

Other members. Genes: HMPREF2130_09835 (A0A095YZX0)
